One subsystem of AGORA2 Paenibacillus phocaensis DSM 101777, a genome-scale metabolic model of Paenibacillus phocaensis DSM 101777, version 2.01: 4 reactions and 2 genes.
Reactions are grouped by the subsystem they have in other AGORA2 strains.

reaction | equation | compartment | EC | gene rule | PMID
Aminobutyraldehyde Dehydrogenase | 4-Aminobutanal + H2O + NAD+ => 4-Aminobutanoate + 2 H+ + NADH | cytoplasm | 1.2.1.-, 1.2.1.19, 1.2.1.3 | BN3795_RS01750 | -
4-Aminobutyraldehyde:nad[c]+ oxidoreductase | 4-Aminobutanal + H2O + NADP+ <=> 4-Aminobutanoate + 2 H+ + NADPH | cytoplasm | 1.2.1.3 | BN3795_RS01750 | -
Aspartate 1-Decarboxylase | L-aspartate + H+ => beta-alanine + CO2 | cytoplasm | 4.1.1.11, 4.1.1.15 | BN3795_RS14295 | -
Beta-Aminopropion Aldehyde:NAD+ Oxidoreductase | beta-Aminopropion aldehyde + H2O + NAD+ => beta-alanine + 2 H+ + NADH | cytoplasm | - | BN3795_RS01750 | -

Genes: BN3795_RS01750, BN3795_RS14295

Subsystem: Beta-alanine metabolism